MapMan bin: Cell wall organisation > hemicellulose > xyloglucan > modification and degradation > xyloglucan O-acetyltransferase (AXY4)
Species: Avicennia marina
Database: MapMan bin assignment (PLAZA 5.0)
Identifier: 21.2.1.2.2
Parent bin: Cell wall organisation > hemicellulose > xyloglucan > modification and degradation

Genes assigned to this bin (1):
- MSTRG.13380
